One subsystem of Path2Models BMID000000140327, a genome-scale metabolic model of Acyrthosiphon pisum: 1 reaction and 1 gene.
The model assigns no subsystems; reactions are grouped by the KEGG pathway of their KEGG reaction, so a group may be only a fragment of its pathway. Arrows are two-way because the pipeline did not curate directions.

1. Acetyl-CoA:carbon-dioxide ligase (ADP-forming), EC 6.4.1.2
   H(+) + malonyl-CoA(5-) + ADP + phosphate <=> acetyl-CoA(4-) + ATP + bicarbonate  (intracellular)
   Genes: ACC

Subsystem: Aflatoxin biosynthesis